1,2-propanediol degradation in Cohnella candida

Class: Polyol metabolism. Proteins placed by automatic annotation (unreviewed entries).

Member: phosphate propanoyltransferase (EC 2.3.1.222). Genes: pduL (EAV92_05425, A0A3G3JX29)
  propanoyl-CoA + phosphate = propanoyl phosphate + CoA [RHEA:28046]
